Biotin biosynthesis in Natronincola ferrireducens

Class: Cofactor biosynthesis. Proteins placed by automatic annotation (unreviewed entries).

Member: 8-amino-7-oxononanoate synthase (EC 2.3.1.47). Genes: SAMN05660472_01784 (A0A1G9DZE3)
  6-carboxyhexanoyl-[ACP] + L-alanine + H(+) = (8S)-8-amino-7-oxononanoate + holo-[ACP] + CO2 [RHEA:42288]
